beta-Lactam resistance - Desulfomicrobium sp. ZS1
KEGG pathway desu01501
Organism: Desulfomicrobium sp. ZS1 (Prokaryotes > Bacteria > Thermodesulfobacteriota > Desulfomicrobium)
Genes are placed on KEGG's reference pathway by orthology. The organism may not use every step.
Class: Human Diseases > Drug resistance: antimicrobial

## Interactions and regulation (reference wiring, genes placed by orthology)
  beta-Lactam antibiotics inhibits NLA06_16065 [mrcA], mrdA, NLA06_12980 [ftsI] and the complex of NLA06_00520 [acrB]/NLA06_14685 [acrB] + NLA06_00525 [acrA]/NLA06_14690 [acrA] + NLA06_07040 [tolC] group (NLA06_07040 [tolC], NLA06_13950 [tolC], NLA06_00515 [oprM], NLA06_01185 [oprM]).

## Genes
  NLA06_14590: glycoside hydrolase family 3 protein [K01207; EC 3.2.1.52]
  NLA06_00525: efflux RND transporter periplasmic adaptor subunit [K03585]
  NLA06_14690: efflux RND transporter periplasmic adaptor subunit [K03585]
  NLA06_00520: efflux RND transporter permease subunit [K18138]
  NLA06_14685: efflux RND transporter permease subunit [K18138]
  NLA06_00515: efflux transporter outer membrane subunit [K18139]
  NLA06_01185: efflux transporter outer membrane subunit [K18139]
  NLA06_07040: TolC family outer membrane protein [K12340]
  NLA06_13950: TolC family protein [K12340]
  NLA06_16065: PBP1A family penicillin-binding protein [K05366; EC 2.4.99.28, 3.4.16.4]
  mrdA (NLA06_16685): penicillin-binding protein 2 [K05515; EC 3.4.16.4]
  NLA06_12980: penicillin-binding transpeptidase domain-containing protein [K03587; EC 3.4.16.4]
